Organism: Bifidobacterium myosotis. Proteins placed by automatic annotation (unreviewed entries).

Member: pyridoxal 5'-phosphate synthase (glutamine hydrolyzing) (EC 4.3.3.6). Genes: pdxS (BMYO_0928, A0A261FMU0)
  aldehydo-D-ribose 5-phosphate + D-glyceraldehyde 3-phosphate + L-glutamine = pyridoxal 5'-phosphate + L-glutamate + phosphate + 3 H2O + H(+) [RHEA:31507]
Member: pyridoxal 5'-phosphate synthase (glutamine hydrolyzing) (EC 4.3.3.6); glutaminase (EC 3.5.1.2). Genes: pdxT (BMYO_0927, A0A261FNS1)
  aldehydo-D-ribose 5-phosphate + D-glyceraldehyde 3-phosphate + L-glutamine = pyridoxal 5'-phosphate + L-glutamate + phosphate + 3 H2O + H(+) [RHEA:31507]
  L-glutamine + H2O = L-glutamate + NH4(+) [RHEA:15889]

Pathway: pyridoxal 5'-phosphate biosynthesis (cofactor biosynthesis) in Bifidobacterium myosotis.
